2692236.3 (emmamglass/ProbioticsAndWomensHealth): Drug metabolism - other enzymes
Organism: Thalassovita mangrovi
11 reactions and 16 genes.
The model file names no subsystems; reactions are grouped by the subsystem or pathway that their identifiers have in BiGG, VMH, KEGG or MetaCyc, so a group may be only a fragment of its pathway.
Identifiers like tgl:HFZ77_06705 are KEGG genes, often of other species, which seem to stand in for this genome's matching genes.

- 5'-Deoxy-5-fluorocytidine + H2O + H+ <=> Doxifluridine + NH3 in the cytosol. 5'-deoxy-5-fluorocytidine aminohydrolase (EC 3.5.4.5), encoded by tgl:HFZ77_06705 or dau:Daud_2046.
- 5-FU + 5-Deoxyribose-1-phosphate => Phosphate + Doxifluridine in the cytosol. 5'-deoxy-5-fluorouridine:phosphate deoxy-alpha-D-ribosyltransferase (EC 2.4.2.4), encoded by tgl:HFZ77_06700.
- deoxyribose-1-phosphate + 5-FU => Floxuridine + Phosphate in the cytosol. 5-fluorodeoxyuridine:phosphate deoxy-alpha-D-ribosyltransferase (EC 2.4.2.4), encoded by tgl:HFZ77_06700.
- ATP + Floxuridine <=> 5-Fluorodeoxyuridine monophosphate + ADP + H+ in the cytosol. ATP:5-fluorodeoxyuridine 5'-phosphotransferase (EC 2.7.1.21), encoded by tgl:HFZ77_14170.
- 5-Fluorodihydrouracil + H2O <=> 2-Fluoro-3-ureidopropionic acid + H+ in the cytosol. 5,6-dihydro-5-fluorouracil amidohydrolase (EC 3.5.2.2), encoded by tgl:HFZ77_13825 or pleo:OHA_1_01463.
- H2O + 2 H+ + 2-Fluoro-3-ureidopropionic acid => alpha-Fluoro-beta-alanine + CO2 + NH3 in the cytosol. alpha-fluoro-beta-ureidopropionic acid amidohydrolase (EC 3.5.1.6), encoded by mesp:C1M53_19475 or pbj:VN24_09585.
- 6-Methylmercaptopurine + PRPP <=> 6-Methylthioinosine-5'-monophosphate + PPi + H+ in the cytosol. 6-Methylthiopurine 5'-Monophosphate Ribonucleotide:Diphosphate Phospho-D-Ribosyltransferase (EC 2.4.2.8), encoded by tgl:HFZ77_01895.
- Mercaptopurine + PRPP <=> 6-Thioinosine 5'-monophosphate + PPi + H+ in the cytosol. 6-Thioinosine 5'-Monophosphate:Diphosphate Phospho-D-Ribosyltransferase (EC 2.4.2.8), encoded by tgl:HFZ77_01895.
- 6-Thioinosine 5'-monophosphate + H2O + NAD <=> 6-Thioxanthine 5'-monophosphate + NADH + H+ in the cytosol. 6-thioinosine 5'-monophosphate:NAD+ oxidoreductase (EC 1.1.1.205), encoded by mif:Metin_1180 or mpl:Mpal_2060 or tgl:HFZ77_03575.
- 6-Thioxanthine 5'-monophosphate + H2O + ATP + L-Glutamine <=> 6-Thioguanosine monophosphate + PPi + AMP + L-Glutamate + 3 H+ in the cytosol. 6-Thioxanthine 5'-Monophosphate:L-Glutamine Amido-Ligase (Amp-Forming) (EC 6.3.5.2), encoded by rpm:RSPPHO_02775 or rru:Rru_A0299 or tgl:HFZ77_01835 or tgl:HFZ77_02610.
- Thioguanine + PRPP <=> PPi + H+ + 6-Thioguanosine monophosphate in the cytosol. 6-Thioguanosine Monophosphate:Diphosphate Phospho-D-Ribosyltransferase (EC 2.4.2.8), encoded by tgl:HFZ77_01895.